One subsystem of EMBL GEMs Salisediminibacterium haloalkalitolerans 10nlg, a genome-scale metabolic model of Salisediminibacterium haloalkalitolerans 10nlg: 12 reactions and 14 genes.
The model file names no subsystems; reactions are grouped by the subsystem or pathway that their identifiers have in BiGG, VMH, KEGG or MetaCyc, so a group may be only a fragment of its pathway.

- L-Aspartate + ATP <-> 4-Phospho-L-aspartate + ADP in the cytosol. Aspartate kinase (EC 2.7.2.4), encoded by WP_093071849.1 or WP_093072915.1 or WP_093074463.1.
- L-Aspartate 4-semialdehyde + NADP+ + Phosphate <-> 4-Phospho-L-aspartate + H+ + NADPH in the cytosol. Aspartate-semialdehyde dehydrogenase (EC 1.2.1.11), encoded by WP_093071848.1.
- L-Homoserine + NADP+ <-> L-Aspartate 4-semialdehyde + H+ + NADPH in the cytosol. Homoserine dehydrogenase (NADPH) (EC 1.1.1.3), encoded by WP_093073960.1 or WP_093074475.1.
- L-Aspartate 4-semialdehyde + Pyruvate -> 2,3-Dihydrodipicolinate + H+ + 2 H2O in the cytosol. Dihydrodipicolinate synthase, encoded by WP_093071850.1 or WP_093072286.1.
- ATP + L-Homoserine -> ADP + H+ + O-Phospho-L-homoserine in the cytosol. Homoserine kinase (EC 2.7.1.39), encoded by WP_093074471.1.
- H2O + O-Phospho-L-homoserine -> Phosphate + L-Threonine in the cytosol. Threonine synthase (EC 4.2.3.1), encoded by WP_093074473.1.
- H2O + N-Succinyl-LL-2,6-diaminoheptanedioate -> LL-2,6-Diaminoheptanedioate + Succinate in the cytosol. Succinyl-diaminopimelate desuccinylase (EC 3.5.1.18), no gene assigned.
- LL-2,6-Diaminoheptanedioate <-> Meso-2,6-Diaminoheptanedioate in the cytosol. Diaminopimelate epimerase (EC 5.1.1.7), encoded by WP_093072313.1.
- Meso-2,6-Diaminoheptanedioate + H+ -> CO2 + L-Lysine in the cytosol. Diaminopimelate decarboxylase (EC 4.1.1.20), encoded by WP_093071592.1.
- H+ + L-Lysine -> 1,5-Diaminopentane + CO2 in the cytosol. Lysine decarboxylase (EC 4.1.1.18), encoded by WP_093073992.1.
- 2-Oxoglutarate + N-Succinyl-LL-2,6-diaminoheptanedioate <-> L-Glutamate + N-Succinyl-2-L-amino-6-oxoheptanedioate in the cytosol. Succinyldiaminopimelate transaminase (EC 2.6.1.17), no gene assigned.
- H2O + Succinyl-CoA + 2,3,4,5-Tetrahydrodipicolinate -> CoA + N-Succinyl-2-L-amino-6-oxoheptanedioate in the cytosol. Tetrahydrodipicolinate succinylase (EC 2.3.1.117), encoded by WP_093074275.1.

Genes: WP_093071848.1, WP_093071849.1, WP_093072915.1, WP_093074463.1, WP_093071592.1, WP_093072313.1, WP_093071850.1, WP_093072286.1, WP_093073960.1, WP_093074475.1, WP_093074471.1, WP_093073992.1, WP_093074275.1, WP_093074473.1

Subsystem: Threonine and Lysine Metabolism